MapMan bin: Coenzyme metabolism > NAD/NADP biosynthesis > NAD synthase
Species: Vaccinium macrocarpon
Database: MapMan bin assignment (PLAZA 5.0)
Identifier: 7.9.4
Parent bin: Coenzyme metabolism > NAD/NADP biosynthesis

Genes assigned to this bin (3):
- vmacro10679
- vmacro13870
- vmacro22441
